# Sulfur relay system - Virgibacillus salarius
KEGG pathway vss04122
Organism: Virgibacillus salarius (Prokaryotes > Bacteria > Bacilli > Virgibacillus)
Derived from the reference map by orthology, which does not show that the pathway is active here.
Only part of this genome's gene assignments is listed here.
Class: Genetic Information Processing > Folding, sorting and degradation

## Interactions and regulation (reference wiring, genes placed by orthology)
  Key: -> activation, -| inhibition, => induced expression, =| repressed expression, --- binding, -+- dissociation, ..> indirect effect, -/- lost interaction, ... state change.
  moaD --- PD280_17155 [moeB]

## Genes
  mnmA (PD280_14805): tRNA-uridine 2-sulfurtransferase [K00566; EC 2.8.1.13]
  thiI (PD280_13830): tRNA uracil 4-sulfurtransferase [K03151; EC 2.8.1.4]
  thiS (PD280_10645): sulfur carrier protein [K03154]
  moaD (PD280_17145): sulfur-carrier protein [K03636]
  moaC (PD280_01980): cyclic pyranopterin monophosphate synthase [K03637; EC 4.6.1.17]
  moaA (PD280_17160): GTP 3',8-cyclase [K03639; EC 4.1.99.22]
  PD280_19620: sulfurtransferase TusA family protein [K04085; EC 2.8.1.-]
  PD280_17155: MoeB/ThiF family adenylyltransferase [K21029; EC 2.7.7.80]
